Carnitine metabolism in Natranaerobius thermophilus JW/NM-WN-LF

Class: Amine and polyamine metabolism. Proteins placed by automatic annotation (unreviewed entries).

Member: carnitine 3-dehydrogenase (EC 1.1.1.108). Genes: Nther_1018 (B2A0X9)
  carnitine + NAD(+) = 3-dehydrocarnitine + NADH + H(+) [RHEA:19265]
